A KEGG organism pathway
Organism: Pseudomonas denitrificans (nom. rej.) (Prokaryotes > Bacteria > other Gammaproteobacteria > Halopseudomonas)
Derived from the reference map by orthology, which does not show that the pathway is active here.

Interactions and regulation (reference wiring, genes placed by orthology):
Key: -> activation, -| inhibition, => induced expression, =| repressed expression, --- binding, -+- dissociation, ..> indirect effect, -/- lost interaction, ... state change.
F1C79_30910 [MMAB] -> Cob(II)alamin (binding/association)

Genes:
F1C79_30910: cob(I)yrinic acid a,c-diamide adenosyltransferase [K00798; EC 2.5.1.17]
metH (F1C79_04370): methionine synthase [K00548; EC 2.1.1.13]

Name of this pathway: Cobalamin transport and metabolism - Pseudomonas denitrificans (nom. rej.)
KEGG pathway pden04980
Class: Organismal Systems > Digestive system
